Target: RC3H2
Organism: Homo sapiens
Evidence: text mining, prediction, high-throughput screens or automatic expansion of pathway diagrams; not curated as such by hand
Identifier: Q9HBD1
Protein name: Roquin-2

Text-mined or predicted regulation:
- Transcription factors without a cited paper, each regulates transcription of RC3H2: BRCA1, USF2, ZBTB33 [ENCODE-proximal]; CEBPA, E2F4, ESR1, ETS1, FOS, FOXA1, SOX2, TFAP2C [PAZAR, DoRothEA confidence D]; EGR1, ZNF263 [ENCODE-proximal, PAZAR, DoRothEA confidence D]